Organism: Aurantiacibacter rhizosphaerae. Proteins placed by automatic annotation (unreviewed entries).

Sub-pathway: GMP from XMP (L-Gln route)
Step 1 of 1: GMP synthase (glutamine-hydrolyzing) (EC 6.3.5.2). Genes: guaA (GRF63_01725, A0A844X9X9)
  XMP + L-glutamine + ATP + H2O = GMP + L-glutamate + AMP + diphosphate + 2 H(+) [RHEA:11680]

Pathway: GMP biosynthesis (purine metabolism) in Aurantiacibacter rhizosphaerae.
